EMBL GEMs Labrenzia alba CECT 5095: Nucleotides
Organism: Labrenzia alba CECT 5095
4 reactions and 3 genes.
The model file names no subsystems; reactions are grouped by the subsystem or pathway that their identifiers have in BiGG, VMH, KEGG or MetaCyc, so a group may be only a fragment of its pathway.

1. Adenylate kinase (d form)
   DAMP + DATP <-> 2 DADP  (cytosol)
   Genes: ACO6TI_RS22890 [WP_055115922_1]

2. Adenylate kinase
   CMP + CTP <-> 2 CDP  (cytosol)
   Genes: ACO6TI_RS22890 [WP_055115922_1]

3. Adenylate kinase
   CTP + DCMP <-> CDP + DCDP  (cytosol)
   Genes: ACO6TI_RS22890 [WP_055115922_1]

4. Sulfate adenylyltransferase, EC 2.7.7.4
   ATP + H+ + Sulfate -> Adenosine 5'-phosphosulfate + Diphosphate  (cytosol)
   Genes: WP_055112063.1 and WP_055112065.1

Genes: ACO6TI_RS22890, WP_055112063.1, WP_055112065.1